Viral life cycle - HIV-1 - Cronobacter turicensis
KEGG pathway ctu03250
Organism: Cronobacter turicensis (Prokaryotes > Bacteria > Enterobacteria > Cronobacter)
Genes are placed on KEGG's reference pathway by orthology. The organism may not use every step.
Class: Genetic Information Processing > Information processing in viruses

Genes:
  ppiA (CTU_38810): Peptidyl-prolyl cis-trans isomerase A [K03767; EC 5.2.1.8]
